MapMan bin: External stimuli response > gravity > sensing and signalling > ubiquitin protein ligase (WAV3)
Species: Setaria viridis
Database: MapMan bin assignment (PLAZA 5.0)
Identifier: 26.3.1.6
Parent bin: External stimuli response > gravity > sensing and signalling

Genes assigned to this bin (1):
- LOC117865475 (E3 ubiquitin-protein ligase WAV3)
